L-histidine biosynthesis in Microbacterium sorbitolivorans

Class: Amino-acid biosynthesis. Proteins placed by automatic annotation (unreviewed entries).

Sub-pathway: L-histidine from 5-phospho-alpha-D-ribose 1-diphosphate
Step 1 of 9: ATP phosphoribosyltransferase (EC 2.4.2.17). Genes: hisG (DTO57_02835, A0A367Y6Y2)
  1-(5-phospho-beta-D-ribosyl)-ATP + diphosphate = 5-phospho-alpha-D-ribose 1-diphosphate + ATP [RHEA:18473]
Step 2 of 9: phosphoribosyl-ATP diphosphatase (EC 3.6.1.31). Genes: hisE (DTO57_02830, A0A367Y6V1)
  1-(5-phospho-beta-D-ribosyl)-ATP + H2O = 1-(5-phospho-beta-D-ribosyl)-5'-AMP + diphosphate + H(+) [RHEA:22828]
Step 3 of 9: phosphoribosyl-AMP cyclohydrolase (EC 3.5.4.19); phosphoribosyl-ATP diphosphatase (EC 3.6.1.31). Genes: hisI (DTO57_02845, A0A367Y8K3)
  1-(5-phospho-beta-D-ribosyl)-5'-AMP + H2O = 1-(5-phospho-beta-D-ribosyl)-5-[(5-phospho-beta-D-ribosylamino)methylideneamino]imidazole-4-carboxamide [RHEA:20049]
  1-(5-phospho-beta-D-ribosyl)-ATP + H2O = 1-(5-phospho-beta-D-ribosyl)-5'-AMP + diphosphate + H(+) [RHEA:22828]
Step 4 of 9: 1-(5-phosphoribosyl)-5-[(5-phosphoribosylamino)methylideneamino]imidazole-4-carboxamide isomerase (EC 5.3.1.16). Genes: hisA (DTO57_09070, A0A367XY44)
  1-(5-phospho-beta-D-ribosyl)-5-[(5-phospho-beta-D-ribosylamino)methylideneamino]imidazole-4-carboxamide = 5-[(5-phospho-1-deoxy-D-ribulos-1-ylimino)methylamino]-1-(5-phospho-beta-D-ribosyl)imidazole-4-carboxamide [RHEA:15469]
Step 5 of 9: imidazole glycerol-phosphate synthase (EC 4.3.2.10). Genes: hisF (DTO57_02840, A0A367Y6X0)
  5-[(5-phospho-1-deoxy-D-ribulos-1-ylimino)methylamino]-1-(5-phospho-beta-D-ribosyl)imidazole-4-carboxamide + L-glutamine = D-erythro-1-(imidazol-4-yl)glycerol 3-phosphate + 5-amino-1-(5-phospho-beta-D-ribosyl)imidazole-4-carboxamide + L-glutamate + H(+) [RHEA:24793]
Step 5 of 9: imidazole glycerol-phosphate synthase (EC 4.3.2.10); glutaminase (EC 3.5.1.2). Genes: hisH (DTO57_09075, A0A367XYH3)
  5-[(5-phospho-1-deoxy-D-ribulos-1-ylimino)methylamino]-1-(5-phospho-beta-D-ribosyl)imidazole-4-carboxamide + L-glutamine = D-erythro-1-(imidazol-4-yl)glycerol 3-phosphate + 5-amino-1-(5-phospho-beta-D-ribosyl)imidazole-4-carboxamide + L-glutamate + H(+) [RHEA:24793]
  L-glutamine + H2O = L-glutamate + NH4(+) [RHEA:15889]
Step 6 of 9: imidazoleglycerol-phosphate dehydratase (EC 4.2.1.19). Genes: hisB (DTO57_09080, A0A367XZW5)
  D-erythro-1-(imidazol-4-yl)glycerol 3-phosphate = 3-(imidazol-4-yl)-2-oxopropyl phosphate + H2O [RHEA:11040]
Step 7 of 9: histidinol-phosphate transaminase (EC 2.6.1.9). Genes: hisC (DTO57_09085, A0A367XZT7)
  L-histidinol phosphate + 2-oxoglutarate = 3-(imidazol-4-yl)-2-oxopropyl phosphate + L-glutamate [RHEA:23744]
Step 9 of 9: histidinol dehydrogenase (EC 1.1.1.23). Genes: hisD (DTO57_00955, A0A367Y5W2)
  L-histidinol + 2 NAD(+) + H2O = L-histidine + 2 NADH + 3 H(+) [RHEA:20641]
